Trehalose degradation in Cronobacter sakazakii ATCC BAA-894

Class: Glycan degradation. Proteins placed by automatic annotation (unreviewed entries).

Sub-pathway: D-glucose from alpha,alpha-trehalose
Step 1 of 1: alpha,alpha-trehalase (EC 3.2.1.28). Genes: treF (ESA_01826, A7MPR4)
  alpha,alpha-trehalose + H2O = alpha-D-glucose + beta-D-glucose [RHEA:32675]
